MRPS18C: predicted functional interactions
Reactome functional interaction network. Organism: Homo sapiens.

- MRPS18C has a predicted functional interaction (classifier score) with MRPS18A (0.96), MRPS18B (0.98).